A KEGG organism pathway
Organism: Paraburkholderia ginsengisoli (Prokaryotes > Bacteria > Betaproteobacteria > Paraburkholderia)
The steps and any description are KEGG's general ones. This genome's genes are matched to them by orthology.

## Reaction sequence 1
1. D-Glucose 1-phosphate => dTDP-glucose. dTTP + D-Glucose 1-phosphate <=> Diphosphate + dTDP-glucose (R02328, EC 2.7.7.24). Catalysed by glucose-1-phosphate thymidylyltransferase: rfbA (I6I06_08520).
2. dTDP-glucose => dTDP-4-oxo-6-deoxy-D-glucose. dTDP-glucose <=> dTDP-4-oxo-6-deoxy-D-glucose + H2O (R06513, EC 4.2.1.46). Catalysed by dTDP-glucose 4,6-dehydratase: rfbB (I6I06_08525).
3. dTDP-4-oxo-6-deoxy-D-glucose <=> dTDP-4-dehydro-beta-L-rhamnose (R06514, EC 5.1.3.13). Catalysed by dTDP-4-dehydrorhamnose 3,5-epimerase: rfbC (I6I06_06205), rfbC (I6I06_08515).
4. dTDP-4-dehydro-beta-L-rhamnose => dTDP-L-rhamnose. dTDP-L-rhamnose + NADP+ <=> dTDP-4-dehydro-beta-L-rhamnose + NADPH + H+ (R02777, EC 1.1.1.133). Catalysed by dTDP-4-dehydrorhamnose reductase: I6I06_06555, rfbD (I6I06_08510).

The pathway described above: Polyketide sugar unit biosynthesis - Paraburkholderia ginsengisoli
KEGG pathway pgis00523
Class: Metabolism > Metabolism of terpenoids and polyketides

## Modules complete in this genome
* dTDP-L-Rha biosynthesis, Glc-1P => dTDP-L-Rha (M00793)
